AGORA2 Clostridium hathewayi 12489931: Terpenoid backbone biosynthesis
Organism: Clostridium hathewayi 12489931
14 reactions and 9 genes.

- Glyceraldehyde 3-phosphate + proton + Pyruvate → Carbon dioxide + 1-deoxy-D-xylulose 5-phosphate in the cytosol. 1-deoxy-D-xylulose 5-phosphate synthase (EC 4.1.3.37), encoded by 999412.4.peg.1286.
- 1-deoxy-D-xylulose 5-phosphate + proton + Nicotinamide adenine dinucleotide phosphate - reduced ⇌ 2-C-methyl-D-erythritol 4-phosphate + Nicotinamide adenine dinucleotide phosphate in the cytosol. 1-deoxy-D-xylulose reductoisomerase, reversible (EC 1.1.1.267), encoded by g.32467.CDS.4330.
- 2-C-methyl-D-erythritol 4-phosphate + CTP + proton → 4-(cytidine 5-diphospho)-2-C-methyl-D-erythritol + Diphosphate in the cytosol. 2-C-methyl-D-erythritol 4-phosphate cytidylyltransferase (EC 2.7.7.60), encoded by g.32467.CDS.1880.
- 4-(cytidine 5-diphospho)-2-C-methyl-D-erythritol + ATP → 2-phospho-4-(cytidine 5-diphospho)-2-C-methyl-D-erythritol + ADP + proton in the cytosol. 4-(cytidine 5-diphospho)-2-C-methyl-D-erythritol kinase (EC 2.7.1.148), encoded by g.32467.CDS.5453.
- 2-phospho-4-(cytidine 5-diphospho)-2-C-methyl-D-erythritol → 2-C-methyl-D-erythritol 2,4-cyclodiphosphate + CMP in the cytosol. 2-C-methyl-D-erythritol 2,4-cyclodiphosphate synthase (EC 4.6.1.12), encoded by g.32467.CDS.3754.
- 2-C-methyl-D-erythritol 2,4-cyclodiphosphate + Nicotinamide adenine dinucleotide - reduced → 1-hydroxy-2-methyl-2-(E)-butenyl 4-diphosphate + Water + Nicotinamide adenine dinucleotide in the cytosol. 2C-methyl-D-erythritol 2,4 cyclodiphosphate dehydratase (EC 1.17.7.1), encoded by g.32467.CDS.4718.
- 1-hydroxy-2-methyl-2-(E)-butenyl 4-diphosphate + proton + Nicotinamide adenine dinucleotide - reduced → Dimethylallyl diphosphate + Water + Nicotinamide adenine dinucleotide in the cytosol. 1-hydroxy-2-methyl-2-(E)-butenyl 4-diphosphate reductase (dmpp) (EC 1.17.1.2), encoded by g.32467.CDS.720 or g.32467.CDS.826.
- 1-hydroxy-2-methyl-2-(E)-butenyl 4-diphosphate + proton + Nicotinamide adenine dinucleotide phosphate - reduced ⇌ Dimethylallyl diphosphate + Water + Nicotinamide adenine dinucleotide phosphate in the cytosol. 4-hydroxy-3-methylbut-2-enyl diphosphate reductase (NADP), reversible (EC 1.17.1.2), encoded by g.32467.CDS.720 or g.32467.CDS.826.
- 1-hydroxy-2-methyl-2-(E)-butenyl 4-diphosphate + proton + Nicotinamide adenine dinucleotide - reduced → Water + Isopentenyl diphosphate + Nicotinamide adenine dinucleotide in the cytosol. 1-hydroxy-2-methyl-2-(E)-butenyl 4-diphosphate reductase (ipdp) (EC 1.17.1.2), encoded by g.32467.CDS.826 or g.32467.CDS.720.
- 2-trans,6-trans,10-trans-geranylgeranyl diphosphate(3-) + Isopentenyl diphosphate → all-trans-Pentaprenyl diphosphate + Diphosphate in the cytosol. geranylgeranyltranstransferase (EC 2.5.1.81), encoded by g.32467.CDS.4523.
- Isopentenyl diphosphate + all-trans-Pentaprenyl diphosphate → all-trans-Hexaprenyl diphosphate + Diphosphate in the cytosol. trans-pentaprenyltranstransferase (EC 2.5.1.90), encoded by g.32467.CDS.4523.
- all-trans-Hexaprenyl diphosphate + Isopentenyl diphosphate → all-trans-Heptaprenyl diphosphate + Diphosphate in the cytosol. trans-hexaprenyltranstransferase (EC 2.5.1.30), encoded by g.32467.CDS.4523.
- all-trans-Heptaprenyl diphosphate + Isopentenyl diphosphate → all-trans-Octaprenyl diphosphate + Diphosphate in the cytosol. all-trans-Heptaprenyltransferase (EC 2.5.1.90), no gene assigned.
- 1-hydroxy-2-methyl-2-(E)-butenyl 4-diphosphate + proton + Nicotinamide adenine dinucleotide phosphate - reduced → Water + Isopentenyl diphosphate + Nicotinamide adenine dinucleotide phosphate in the cytosol. isopentenyl-diphosphateNAD(P)+ oxidoreductase (EC 1.17.1.2), encoded by g.32467.CDS.720 or g.32467.CDS.826.

Genes: g.32467.CDS.5453, g.32467.CDS.720, g.32467.CDS.826, g.32467.CDS.4330, 999412.4.peg.1286, g.32467.CDS.4523, g.32467.CDS.4718, g.32467.CDS.3754, g.32467.CDS.1880